Serine biosynthesis in Sulfuracidifex tepidarius IC-007

Genome GCF_008326385.1 (Crenarchaeota); 2 of 4 orthologous groups present.

- SerA, Phosphoglycerate dehydrogenase (COG0111; EC 1.1.1.95): F1551_RS04460 (WP_054845727.1, 323 aa)
  (2R)-3-phosphoglycerate + NAD(+) = 3-phosphooxypyruvate + NADH + H(+)
- GlyA, Glycine/serine hydroxymethyltransferase (COG0112; EC 2.1.2.1): F1551_RS04240 (WP_269472370.1, 434 aa)
  (6R)-5,10-methylene-5,6,7,8-tetrahydrofolate + glycine + H2O = (6S)-5,6,7,8-tetrahydrofolate + L-serine
Not found in this genome: SerC (COG1932), SerB (COG0560)
